Acylcarnitine (10Z,12E)-Hexadecadienoylcarnitine (SMP0124276, PW125732)

Organism: Homo sapiens
Category: Metabolite Pathway / Metabolic

Reactions among these elements:
1. Malonyl-CoA => Acetyl-CoA + Carbon dioxide; enzyme: Malonyl-CoA decarboxylase, mitochondrial (MLYCD)
2. Acetyl-CoA + L-Carnitine <=> L-Acetylcarnitine + Coenzyme A; enzyme: Carnitine O-acetyltransferase (CRAT)
3. L-Acetylcarnitine + L-Carnitine => Acetyl-CoA + Coenzyme A; enzyme: Carnitine O-acetyltransferase (CRAT)
4. Acetyl-CoA => Malonyl-CoA; enzyme: Acetyl-CoA carboxylase 1 (ACACA)

Proteins:
Carnitine O-palmitoyltransferase 1, liver isoform (CPT1A, P50416); Long-chain fatty acid transport protein 1 (SLC27A1, Q6PCB7); Mitochondrial carnitine/acylcarnitine carrier protein (SLC25A20, O43772); Long-chain-fatty-acid--CoA ligase 1 (ACSL1, P33121); Acetyl-CoA carboxylase 1 (ACACA, Q13085); Malonyl-CoA decarboxylase, mitochondrial (MLYCD, O95822); Carnitine O-palmitoyltransferase 2, mitochondrial (CPT2, P23786); Carnitine O-acetyltransferase (CRAT, P43155); Transporter

Genes in the diagram:
SLC22A5

Compounds and other labels in the diagram:
Acetyl-CoA; Adenosine monophosphate; Adenosine triphosphate; Biotin; Carbon dioxide; Coenzyme A; Fatty Acids; L-Acetylcarnitine; L-Carnitine; Magnesium; Malonyl-CoA; Manganese; Pyrophosphate

Description:
(10Z,12E)-Hexadecadienoylcarnitine is an acylcarnitine. The general role of acylcarnitines is to transport acyl-groups, organic acids and fatty acids, from the cytoplasm into the mitochondria so that they can be broken down to produce energy. As part of this process, (10Z,12E)-hexadecadienoic acid is first transported into the cell via the long-chain fatty acid transport protein 1 (FATP1). Once inside the cell it undergoes a reaction to form an acyl-CoA derivative called (10Z,12E)-hexadecadienoyl-CoA. This reaction is facilitated by the long-chain fatty-acid CoA ligase 1 protein, which adds a CoA moiety to appropriate acyl groups. Many acyl-CoA groups will then further react with other zwitterionic compounds such as carnitine (to form acylcarnitines) and amino acids (to form acyl amides). The carnitine needed to form acylcarnitines inside the cell is transported into the cell by the organic cation/carnitine transporter 2. In forming an acylcarnitine derivative, (10Z,12E)-hexadecadienoyl-CoA reacts with L-carnitine to form (10Z,12E)-hexadecadienoylcarnitine. This reaction is catalyzed by carnitine O-palmitoyltransferase. This enzyme resides in the mitochondrial outer membrane. While this reaction takes place, the (10Z,12E)-hexadecadienoylcarnitine is moved into the mitochondrial intermembrane space. Following the reaction, the newly synthesized acylcarnitine is transported into the mitochondrial matrix by a mitochondrial carnitine/acylcarnitine carrier protein found in the mitochondrial inner membrane. Once in the matrix, (10Z,12E)-hexadecadienoylcarnitine can react with the carnitine O-palmitoyltransferase 2 enzyme found in the mitochondrial inner membrane to once again form (10Z,12E)-hexadecadienoyl-CoA and L-carnitine. (10Z,12E)-Hexadecadienoyl-CoA then enters into the mitochondrial beta-oxidation pathway to form aceytl-CoA. Acetyl-CoA can go on to enter the TCA cycle, or it can react with L-carnitine to form L-acetylcarnitine in a reaction catalyzed by Carnitine O-acetyltransferase. This reaction can occur in both directions, and L-acetylcarnitine and CoA can react to form acetyl-CoA and L-carnitine in certain circumstances. Finally, acetyl-CoA in the cytosol can be catalyzed by acetyl-CoA carboxylase 1 to form malonyl-CoA, which inhibits the action of carnitine O-palmitoyltransferase 1, thereby preventing (10Z,12E)-hexadecadienoylcarnitine from forming and thereby preventing it from being transported into the mitochondria.

References:
PMID 1607358, PMID 8584017, PMID 14702039, PMID 12189492, PMID 7892212